L484_026027 targets
Morus notabilis, PlantRegMap

Method: promoter motif matches that lie in conserved elements or pass the FunTFBS conservation filter

Targets with a functional binding site (FunTFBS) (10):
hypothetical, L484_001111, L484_003718, L484_004373, L484_010243, L484_015001, L484_017505, L484_018088, L484_025857, L484_027761

Targets with a motif in a conserved element (41):
L484_019548, L484_027989, L484_018942, L484_023560, L484_003842, L484_017439, L484_020629, L484_006781, L484_009637, L484_010824, L484_024676, L484_019325, L484_017289, L484_017257, L484_026697, L484_003770, L484_004602, L484_010343, L484_010496, L484_011852, L484_004255, L484_013909, L484_013373, L484_025360, L484_006567,
L484_014165, L484_003759, L484_008495, L484_001368, L484_019048, L484_008632, L484_017929, L484_010342, L484_004272, L484_006222, L484_003792, L484_005727, L484_024074, L484_024936, L484_006402, L484_019505
